Glycine, serine and threonine metabolism - Desulfosarcina variabilis
KEGG pathway dvr00260
Organism: Desulfosarcina variabilis (Prokaryotes > Bacteria > Thermodesulfobacteriota > Desulfosarcina)
Projected from a reference pathway through KEGG orthologs, so not all of it need apply to this organism.
Only part of this genome's gene assignments is listed here.
Class: Metabolism > Amino acid metabolism

Threonine biosynthesis, aspartate => homoserine => threonine (module M00018, partly present):
1) L-Aspartate => 4-Phospho-L-aspartate. ATP + L-Aspartate <=> ADP + 4-Phospho-L-aspartate (R00480, EC 2.7.2.4). Catalysed by aspartate kinase: Dvar_32840.
2) 4-Phospho-L-aspartate => L-Aspartate 4-semialdehyde. L-Aspartate 4-semialdehyde + Orthophosphate + NADP+ <=> 4-Phospho-L-aspartate + NADPH + H+ (R02291, EC 1.2.1.11). Catalysed by aspartate-semialdehyde dehydrogenase: Dvar_23870.
3) L-Aspartate 4-semialdehyde <=> L-Homoserine. Reaction R01773 or R01775.
4) L-Homoserine => O-Phospho-L-homoserine. Reaction R01771.
5) O-Phospho-L-homoserine => L-Threonine. O-Phospho-L-homoserine + H2O <=> L-Threonine + Orthophosphate (R01466, EC 4.2.3.1). Catalysed by threonine synthase: Dvar_06790.

Further reactions:
* Sarcosine => Glycine. Sarcosine + H2O + Oxygen <=> Glycine + Formaldehyde + Hydrogen peroxide (R00610, EC 1.5.3.1). Catalysed by sarcosine oxidase, subunit delta: Dvar_20770.
* Sarcosine => Glycine. Sarcosine + Tetrahydrofolate + Oxygen <=> Glycine + 5,10-Methylenetetrahydrofolate + Hydrogen peroxide (R12967, EC 1.5.3.24). Catalysed by sarcosine oxidase, subunit delta: Dvar_20770.
* 3-Phospho-D-glycerate <=> 3-Phosphonooxypyruvate. 3-Phospho-D-glycerate + NAD+ <=> 3-Phosphonooxypyruvate + NADH + H+ (R01513, EC 1.1.1.95). Catalysed by D-3-phosphoglycerate dehydrogenase / 2-oxoglutarate reductase: Dvar_58510.
* L-Cystathionine <=> L-Cysteine. L-Cystathionine + H2O <=> L-Cysteine + Ammonia + 2-Oxobutanoate (R01001, EC 4.4.1.1). Catalysed by cystathionine gamma-lyase / homocysteine desulfhydrase: Dvar_76790.
* Dihydrolipoylprotein => Lipoylprotein. Dihydrolipoylprotein + NAD+ <=> Lipoylprotein + NADH + H+ (R03815, EC 1.8.1.4). Catalysed by dihydrolipoyl dehydrogenase: Dvar_74620.
* Betaine => N,N-Dimethylglycine. Betaine + Co(I) corrinoid protein <=> N,N-Dimethylglycine + Methyl-Co(III) corrinoid protein (R12787, EC 2.1.1.376). Catalysed by glycine betaine---corrinoid protein Co-methyltransferase: Dvar_49030, Dvar_49770, Dvar_49780, Dvar_49800, Dvar_63100, Dvar_78110.
* L-Serine => L-Tryptophan. L-Serine + Indoleglycerol phosphate <=> L-Tryptophan + D-Glyceraldehyde 3-phosphate + H2O (R02722, EC 4.2.1.20). Catalysed by tryptophan synthase alpha chain: Dvar_22760; tryptophan synthase beta chain: Dvar_22750.
* D-Glycerate => 2-Phospho-D-glycerate. D-Glycerate + ATP <=> 2-Phospho-D-glycerate + ADP (R08572, EC 2.7.1.165). Catalysed by glycerate 2-kinase: Dvar_85260.
